Enzyme classification > EC_2 transferases > EC_2.6 transferase transferring nitrogenous group
Spirodela polyrhiza, MapMan bin assignment (MapMan store resource 545)

Identifier: 50.2.6
Parent bin: Enzyme classification > EC_2 transferases

Genes assigned to this bin (1):
- spipo0g0184200
